1-deoxy-D-xylulose 5-phosphate biosynthesis in Bartonella schoenbuchensis m07a

Class: Metabolic intermediate biosynthesis. Proteins placed by automatic annotation (unreviewed entries).

Sub-pathway: 1-deoxy-D-xylulose 5-phosphate from D-glyceraldehyde 3-phosphate and pyruvate
Step 1 of 1: 1-deoxy-D-xylulose-5-phosphate synthase (EC 2.2.1.7). Genes: dxs (m07a_03290, N6UML5)
  D-glyceraldehyde 3-phosphate + pyruvate + H(+) = 1-deoxy-D-xylulose 5-phosphate + CO2 [RHEA:12605]
